D-ribose degradation in Pseudomonas agarici

Class: Carbohydrate metabolism. Proteins placed by automatic annotation (unreviewed entries).

Sub-pathway: D-ribose 5-phosphate from beta-D-ribopyranose
Step 1 of 2: D-ribose pyranase (EC 5.4.99.62). Genes: rbsD (AWM79_14690, A0A0X1T350)
  beta-D-ribopyranose = beta-D-ribofuranose [RHEA:25432]
Step 2 of 2: ribokinase (EC 2.7.1.15). Genes: rbsK (AWM79_14685, A0A0X1T348)
  D-ribose + ATP = D-ribose 5-phosphate + ADP + H(+) [RHEA:13697]

Not placed at a step:
Member: deoxyribokinase (EC 2.7.1.229). Genes: deoK (AWM79_20880, A0A0X1T6P3)
  2-deoxy-D-ribose + ATP = 2-deoxy-D-ribose 5-phosphate + ADP + H(+) [RHEA:30871]
